UDP-N-acetyl-alpha-D-glucosamine biosynthesis in Halorientalis regularis

Class: Nucleotide-sugar biosynthesis. Proteins placed by automatic annotation (unreviewed entries).

Sub-pathway: UDP-N-acetyl-alpha-D-glucosamine from N-acetyl-alpha-D-glucosamine 1-phosphate
Step 1 of 1: UDP-N-acetylglucosamine diphosphorylase (EC 2.7.7.23); glucosamine-1-phosphate N-acetyltransferase (EC 2.3.1.157). Genes: SAMN05216218_106228 (A0A1G7LCA4)
  N-acetyl-alpha-D-glucosamine 1-phosphate + UTP + H(+) = UDP-N-acetyl-alpha-D-glucosamine + diphosphate [RHEA:13509]
  alpha-D-glucosamine 1-phosphate + acetyl-CoA = N-acetyl-alpha-D-glucosamine 1-phosphate + CoA + H(+) [RHEA:13725]
